Gut microbiome atlas model msp_0395: Drug metabolism - other enzymes
Organism: Brachyspira sp. CAG:700 (metagenomic species pangenome msp_0395)
10 reactions.
The model file names no subsystems; reactions are grouped by the subsystem or pathway that their identifiers have in BiGG, VMH, KEGG or MetaCyc, so a group may be only a fragment of its pathway.

1. 5'-deoxy-5-fluorocytidine aminohydrolase (rxn11749), EC 3.5.4.5
   NH3 + Doxifluridine => H2O + H+ + 5'-Deoxy-5-fluorocytidine  (cytosol)

2. 5,6-dihydro-5-fluorouracil amidohydrolase (rxn11755), EC 3.5.2.2
   H2O + 5-Fluorodihydrouracil => H+ + 2-Fluoro-3-ureidopropionic acid  (cytosol)

3. 5-fluorouridine:phosphate alpha-D-ribosyltransferase (rxn11757), EC 2.4.2.3
   Ribose 1-phosphate + 5-FU <=> Phosphate + H+ + 5-Fluorouridine  (cytosol)

4. 5-fluorouridine monophosphate:diphosphate (rxn11759), EC 2.4.2.10
   PRPP + 5-FU => PPi + 5-Fluorouridine monophosphate  (cytosol)

5. ATP:5-fluorodeoxyuridine 5'-phosphotransferase (rxn11761), EC 2.7.1.21
   ATP + Floxuridine => ADP + 5-Fluorodeoxyuridine monophosphate  (cytosol)

6. 6-thioinosine 5'-monophosphate:diphosphate (rxn11765), EC 2.4.2.8
   PRPP + Mercaptopurine <=> PPi + 6-Thioinosine 5'-monophosphate  (cytosol)

7. 6-thioinosine 5'-monophosphate:NAD+ oxidoreductase (rxn11768), EC 1.1.1.205
   H2O + NAD + 6-Thioinosine 5'-monophosphate <=> NADH + H+ + 6-Thioxanthine 5'-monophosphate  (cytosol)

8. 6-methylthiopurine 5'-monophosphate ribonucleotide:diphosphate (rxn11766), EC 2.4.2.8
   PRPP + 6-Methylmercaptopurine => PPi + 6-Methylthioinosine-5'-monophosphate  (cytosol)

9. 6-thioguanosine monophosphate:diphosphate (rxn11773), EC 2.4.2.8
   PRPP + Thioguanine <=> PPi + 6-Thioguanosine monophosphate  (cytosol)

10. 6-thioxanthine 5'-monophosphate:L-glutamine amido-ligase (rxn11772), EC 6.3.5.2
   PPi + AMP + L-Glutamate + H+ + 6-Thioguanosine monophosphate => H2O + ATP + L-Glutamine + 6-Thioxanthine 5'-monophosphate  (cytosol)